Organism: Brachypodium distachyon
Source: MapMan bin assignment (PLAZA 5.0)

Genes assigned to this bin (8):
- LOC100840157 (enolase 2)
- LOC100846814 (pterin-4-alpha-carbinolamine dehydratase 2, mitochondrial)
- LOC100834645 (enolase 1)
- LOC100837902 (enolase)
- LOC100834419 (cyanate hydratase)
- LOC100841005 (probable pectate lyase 4)
- Bradi3g02125
- LOC100846807 (probable pectate lyase 4)

MapMan bin: Enzyme classification > EC_4 lyases > EC_4.2 carbon-oxygen lyase
Identifier: 50.4.2
Parent bin: Enzyme classification > EC_4 lyases
